L-methionine biosynthesis via de novo pathway in Rippkaea orientalis PCC 8801

Class: Amino-acid biosynthesis. Proteins placed by automatic annotation (unreviewed entries).

Sub-pathway: L-homoserine from L-aspartate
Step 1 of 3: aspartate kinase (EC 2.7.2.4). Genes: PCC8801_1145 (B7K279)
  L-aspartate + ATP = 4-phospho-L-aspartate + ADP [RHEA:23776]
Step 2 of 3: aspartate-semialdehyde dehydrogenase (EC 1.2.1.11). Genes: asd (PCC8801_2926, B7JW77)
  L-aspartate 4-semialdehyde + phosphate + NADP(+) = 4-phospho-L-aspartate + NADPH + H(+) [RHEA:24284]
Step 3 of 3: homoserine dehydrogenase (EC 1.1.1.3). Genes: PCC8801_0799 (B7JYL1)
  L-homoserine + NADP(+) = L-aspartate 4-semialdehyde + NADPH + H(+) [RHEA:15761]

Sub-pathway: L-methionine from L-homocysteine (MetH route)
Step 1 of 1: methionine synthase (EC 2.1.1.13). Genes: PCC8801_2495 (B7K3W4)
  (6S)-5-methyl-5,6,7,8-tetrahydrofolate + L-homocysteine = (6S)-5,6,7,8-tetrahydrofolate + L-methionine [RHEA:11172]
